Klebsiella variicola KP2757

Carbohydrate-active enzymes of this genome, by CAZy family (locus or protein name [GenBank protein]).
Taxonomy ID: 244366
Lineage: cellular organisms; Bacteria; Pseudomonadati; Pseudomonadota; Gammaproteobacteria; Enterobacterales; Enterobacteriaceae; Klebsiella; Klebsiella pneumoniae complex
Glycoside Hydrolases (GH) in 68 proteins; GlycosylTransferases (GT) in 40 proteins; Polysaccharide Lyases (PL) in 1 proteins; Carbohydrate Esterases (CE) in 5 proteins; Carbohydrate-Binding Modules (CBM) in 12 proteins

GH1 (9): IAP99_05540 [QNP25833.1]; IAP99_04525 [QNP25639.1]; IAP99_08190 (AscB) [QNP26320.1]; IAP99_05455 [QNP25816.1]; IAP99_11865 [QNP26975.1]; IAP99_12820 [QNP27152.1]; IAP99_06845 [QNP26071.1]; IAP99_18065 [QNP23322.1]; IAP99_04075 (BglA) [QNP25560.1]
GH2 (1): IAP99_13810 [QNP22533.1]
GH3 (2): IAP99_08230 (BglX) [QNP26328.1]; IAP99_16745 (NagZ) [QNP23080.1]
GH4 (5): IAP99_00455 [QNP24883.1]; IAP99_24375 [QNP24459.1]; IAP99_00075 [QNP24819.1]; IAP99_13355 [QNP22447.1]; IAP99_15635 [QNP22871.1]
GH5+CBM35 (1): IAP99_05450 [QNP25815.1]
GH8 (2): IAP99_01210 (BcsZ) [QNP25023.1]; IAP99_01170 [QNP25015.1]
GH13 (4): IAP99_23660 (TreC) [QNP24331.1]; IAP99_09250 (AmyA) [QNP26514.1]; IAP99_12500 [QNP27095.1]; IAP99_00930 [QNP24971.1]
GH18 (1): IAP99_15805 [QNP22904.1]
GH19 (1): IAP99_05960 [QNP25905.1]
GH23 (5): IAP99_24675 [QNP24513.1]; IAP99_22560 (SltY) [QNP24133.1]; IAP99_09880 (EmtA) [QNP26628.1]; IAP99_03815 (MltC) [QNP27279.1]; IAP99_06550 (MltF) [QNP26012.1]
GH23+CBM50+CBM50 (1): IAP99_21375 (MltD) [QNP23917.1]
GH24 (2): IAP99_06130 [QNP25937.1]; IAP99_16455 [QNP23025.1]
GH31 (2): IAP99_00445 (YicI) [QNP24881.1]; IAP99_18040 [QNP23317.1]
GH32 (2): IAP99_04465 [QNP27289.1]; IAP99_19795 [QNP23628.1]
GH33 (1): IAP99_13695 [QNP22512.1]
GH36 (1): IAP99_25870 [QNP24721.1]
GH37 (2): IAP99_01270 [QNP25034.1]; IAP99_09900 [QNP26631.1]
GH39 (1): IAP99_08550 [QNP26389.1]
GH42 (2): IAP99_23855 [QNP24368.1]; IAP99_20250 [QNP23711.1]
GH43 (1): IAP99_21955 [QNP24018.1]
GH43+CBM91 (2): IAP99_03055 [QNP25374.1]; IAP99_23305 [QNP24266.1]
GH53 (1): IAP99_20255 [QNP23712.1]
GH77 (1): IAP99_01705 (MalQ) [QNP25119.1]
GH78 (1): IAP99_12260 [QNP27050.1]
GH102 (1): IAP99_04960 (MltA) [QNP25720.1]
GH103 (1): IAP99_05640 (MltB) [QNP25852.1]
GH104 (1): IAP99_03330 [QNP25421.1]
GH105 (1): IAP99_09410 [QNP26540.1]
GH186 (2): IAP99_16955 (MdoG) [QNP23117.1]; IAP99_11955 [QNP26992.1]
GHnc (6): IAP99_15305 [QNP22809.1]; IAP99_27105 [QNP27689.1]; IAP99_26805 [QNP27533.1]; IAP99_28840 (fragment) [QNP27803.1]; IAP99_00935 [QNP24972.1]; IAP99_16790 (YceG) [QNP23088.1]
GT2 (12): IAP99_08645 [QNP26408.1]; IAP99_01150 (BcsA) [QNP25011.1]; IAP99_01395 (ArnC) [QNP25058.1]; IAP99_08530 [QNP26385.1]; IAP99_16950 (MdoH) [QNP23116.1]; IAP99_08545 [QNP26388.1]; IAP99_08650 [QNP26409.1]; IAP99_00685 [QNP24924.1]; IAP99_00695 [QNP24926.1]; IAP99_24325 (PgaC) [QNP24450.1]; IAP99_01200 (BcsA) [QNP25021.1]; IAP99_00760 [QNP24939.1]
GT4 (3): IAP99_00700 [QNP24927.1]; IAP99_08535 (fragment) [QNP26386.1]; IAP99_00705 [QNP24928.1]
GT5 (1): IAP99_01650 (GlgA) [QNP25108.1]
GT9 (5): IAP99_00710 (RfaQ) [QNP24929.1]; IAP99_00720 [QNP24931.1]; IAP99_16080 [QNP27416.1]; IAP99_00740 (RfaF) [QNP24935.1]; IAP99_00735 (RfaC) [QNP24934.1]
GT19 (1): IAP99_21530 (LpxB) [QNP23940.1]
GT20 (1): IAP99_09395 (OtsA) [QNP26537.1]
GT26 (1): IAP99_25420 (RffM) [QNP24641.1]
GT28 (1): IAP99_22055 (MurG) [QNP24038.1]
GT30 (1): IAP99_00690 (WaaA) [QNP24925.1]
GT35 (2): IAP99_01655 (GlgP) [QNP25109.1]; IAP99_01700 (MalP) [QNP25118.1]
GT51 (4): IAP99_01800 (MrcA) [QNP25137.1]; IAP99_06695 (PbpC) [QNP26041.1]; IAP99_21685 (MrcB) [QNP23970.1]; IAP99_02580 (MtgA) [QNP25287.1]
GT56 (1): IAP99_25430 [QNP24643.1]
GT73 (1): IAP99_00730 [QNP24933.1]
GT83 (1): IAP99_01410 (ArnT) [QNP25061.1]
GT119 (2): IAP99_22060 (FtsW) [QNP24039.1]; IAP99_19000 (MrdB) [QNP23476.1]
GT120 (1): IAP99_25425 (WzyE) [QNP24642.1]
GT121 (1): IAP99_00725 [QNP24932.1]
GT122 (1): IAP99_08555 [QNP26390.1]
PL22 (1): IAP99_04435 [QNP25624.1]
CE4 (1): IAP99_12745 (PuuE) [QNP27139.1]
CE4+GH153 (1): IAP99_24320 (PgaB) [QNP24449.1]
CE8 (1): IAP99_18370 [QNP23380.1]
CE9 (1): IAP99_18840 (NagA) [QNP23454.1]
CE11 (1): IAP99_22025 (LpxC) [QNP24032.1]
CBM34+GH13 (1): IAP99_20700 (MalZ) [QNP23799.1]
CBM41+CBM48+GH13 (1): IAP99_21705 (PulA) [QNP23973.1]
CBM48+GH13 (2): IAP99_01635 (GlgB) [QNP25105.1]; IAP99_01640 (GlgX) [QNP25106.1]
CBM50 (3): IAP99_04150 [QNP25574.1]; IAP99_05275 (NlpD) [QNP25780.1]; IAP99_09500 (MepM) [QNP26558.1]